Phytohormone action > signalling peptides > NCRP (non-cysteine-rich-peptide) category > IDL-peptide activity > IDA/IDL-peptide receptor (HAESA)
Hordeum vulgare, MapMan bin assignment (PLAZA 5.0)

Identifier: 11.10.1.5.2
Parent bin: Phytohormone action > signalling peptides > NCRP (non-cysteine-rich-peptide) category > IDL-peptide activity

Genes assigned to this bin (3):
- Horvu_MOREX_2H01G134900
- Horvu_MOREX_3H01G211300
- Horvu_MOREX_5H01G312600
